Pathway: Nitrogen metabolism - Comamonas aquatica
KEGG pathway caqt00910
Organism: Comamonas aquatica (Prokaryotes > Bacteria > Betaproteobacteria > Comamonas)
Projected from a reference pathway through KEGG orthologs, so not all of it need apply to this organism.
Class: Metabolism > Energy metabolism

## Assimilatory nitrate reduction, nitrate => ammonia (module M00531, complete in this genome)
1) Nitrate <=> Nitrite. Nitrite + Acceptor + H2O <=> Nitrate + Reduced acceptor (R00798, EC 1.7.99.-). Catalysed by assimilatory nitrate reductase catalytic subunit: KAQ61_12305; nitrate reductase (cytochrome): napA (KAQ61_14145); nitrate reductase (cytochrome), electron transfer subunit: KAQ61_14140.
2) Nitrite => Ammonia. Ammonia + 3 NAD+ + 2 H2O <=> Nitrite + 3 NADH + 3 H+ (R00787, EC 1.7.1.4). Catalysed by nitrite reductase [NAD(P)H] small subunit: nirD (KAQ61_12300); nitrite reductase [NAD(P)H] large subunit: nirB (KAQ61_12295). Alternatively: Ammonia + 3 NADP+ + 2 H2O <=> Nitrite + 3 NADPH + 3 H+ (R00789, EC 1.7.1.4). Catalysed by nitrite reductase [NAD(P)H] small subunit: nirD; nitrite reductase [NAD(P)H] large subunit: nirB.

## Denitrification, nitrate => nitrogen (module M00529, partly present)
1) Nitrate <=> Nitrite. Reaction R00798 (KAQ61_12305, napA, KAQ61_14140), as in step 1 of module M00531.
* Alternative to step 1: Nitrate => Nitrite. 2 Ferrocytochrome + Nitrate <=> 2 Ferricytochrome + Nitrite + H2O (R03071, EC 1.9.6.1). Catalysed by nitrate reductase (cytochrome): napA.
2) Nitrite => Nitric oxide. Nitric oxide + H2O + Ferricytochrome c <=> Nitrite + Ferrocytochrome c + H+ (R00783, EC 1.7.2.1). Catalysed by nitrite reductase (NO-forming): nirK (KAQ61_14495). Alternatively: Nitric oxide + H2O + Oxidized azurin <=> Nitrite + Reduced azurin + H+ (R00785, EC 1.7.2.1). Catalysed by nitrite reductase (NO-forming): nirK.
3) Nitric oxide => Nitrous oxide. 2 Nitric oxide + 2 Ferrocytochrome c + 2 H+ <=> Nitrous oxide + 2 Ferricytochrome c + H2O (R00294, EC 1.7.2.5). Catalysed by nitric oxide reductase subunit B: KAQ61_14505.
4) Nitrous oxide => Nitrogen. Reaction R02804. No gene is listed for this step.

## Further reactions
* Ammonia => L-Glutamine. ATP + L-Glutamate + Ammonia <=> ADP + Orthophosphate + L-Glutamine (R00253, EC 6.3.1.2). Catalysed by glutamine synthetase: glnA (KAQ61_10585).
* L-Glutamate <=> Ammonia. L-Glutamate + NAD+ + H2O <=> 2-Oxoglutarate + Ammonia + NADH + H+ (R00243, EC 1.4.1.3). Catalysed by glutamate dehydrogenase (NAD(P)+): KAQ61_17005.
* L-Glutamate <=> Ammonia. L-Glutamate + NADP+ + H2O <=> 2-Oxoglutarate + Ammonia + NADPH + H+ (R00248, EC 1.4.1.13, 1.4.1.3, 1.4.1.4). Catalysed by glutamate dehydrogenase (NAD(P)+): KAQ61_17005; glutamate dehydrogenase (NADP+): gdhA (KAQ61_02630); glutamate synthase (NADPH) large chain: KAQ61_00465; glutamate synthase (NADPH) small chain: KAQ61_00470.
* L-Glutamine => L-Glutamate. 2 L-Glutamate + NADP+ <=> L-Glutamine + 2-Oxoglutarate + NADPH + H+ (R00114, EC 1.4.1.13). Catalysed by glutamate synthase (NADPH) large chain: KAQ61_00465; glutamate synthase (NADPH) small chain: KAQ61_00470.
* CO2 => HCO3-. HCO3- + H+ <=> CO2 + H2O (R10092, EC 4.2.1.1). Catalysed by carbonic anhydrase: can (KAQ61_00285).
* 2-Nitropropane => Nitrite. Ethylnitronate + Oxygen + Reduced FMN <=> Acetaldehyde + Nitrite + FMN + H2O (R00025, EC 1.13.12.16). Catalysed by nitronate monooxygenase: KAQ61_10885.

## Other genes on the map
* KAQ61_12275: ABC transporter substrate-binding protein [K15576]
* ntrB (KAQ61_12280): nitrate ABC transporter permease [K15577]
* KAQ61_12285: ABC transporter ATP-binding protein [K15578; EC 7.3.2.4]

## Modules complete in this genome
* Assimilatory nitrate reduction, nitrate => ammonia (M00531)
